Path2Models BMID000000140482: Propanoate metabolism
Organism: Rickettsia slovaca (strain 13-B)
4 reactions and 5 genes.
The model assigns no subsystems; reactions are grouped by the KEGG pathway of their KEGG reaction, so a group may be only a fragment of its pathway. Arrows are two-way because the pipeline did not curate directions.

reaction | equation | compartment | EC | gene rule | PMID
Acetyl-CoA:acetyl-CoA C-acetyltransferase | CoA + acetoacetyl-CoA(4-) ⇌ 2 acetyl-CoA(4-) | intracellular | 2.3.1.16, 2.3.1.9 | RSL_RS05825 | -
Propanoyl-CoA:carbon-dioxide ligase (ADP-forming) | H(+) + (S)-methylmalonyl-CoA(5-) + ADP + phosphate ⇌ ATP + bicarbonate + propionyl-CoA(4-) | intracellular | 6.4.1.3 | RSL_RS04925 or RSL_RS04930 | -
Succinate:CoA ligase (ADP-forming) | ADP + phosphate + succinyl-CoA(5-) ⇌ CoA + succinate(2-) + ATP | intracellular | 6.2.1.4, 6.2.1.5 | sucD or sucC | -
Succinate:CoA ligase (GDP-forming) | H(+) + CoA + succinate(2-) + GTP ⇌ GDP(2-) + phosphate + succinyl-CoA(5-) | intracellular | 6.2.1.4 | sucD or sucC | -

Genes: sucD, sucC, RSL_RS05825, RSL_RS04925, RSL_RS04930